A KEGG organism pathway
Organism: Anaerostipes caccae (Prokaryotes > Bacteria > Clostridia > Anaerostipes)
Derived from the reference map by orthology, which does not show that the pathway is active here.

Reaction sequence 1
1) D-Ribulose 5-phosphate + Formaldehyde <=> D-arabino-Hex-3-ulose 6-phosphate (R05338, EC 4.1.2.43). Catalysed by 3-hexulose-6-phosphate synthase: hxlA (EYQ97_01665), hxlA (EYQ97_02425), hxlA (EYQ97_09120).
2) D-arabino-Hex-3-ulose 6-phosphate <=> D-Fructose 6-phosphate (R05339, EC 5.3.1.27). Catalysed by 6-phospho-3-hexuloisomerase: hxlB (EYQ97_01655), hxlB (EYQ97_02430), hxlB (EYQ97_09115), hxlB (EYQ97_13050), EYQ97_14385.
3) D-Fructose 6-phosphate => D-Fructose 1,6-bisphosphate. ATP + D-Fructose 6-phosphate <=> ADP + D-Fructose 1,6-bisphosphate (R00756, EC 2.7.1.11). Catalysed by 6-phosphofructokinase 1: pfkA (EYQ97_03700); ATP-dependent phosphofructokinase / diphosphate-dependent phosphofructokinase: EYQ97_11135.
4) D-Fructose 1,6-bisphosphate <=> D-Glyceraldehyde 3-phosphate. D-Fructose 1,6-bisphosphate <=> Glycerone phosphate + D-Glyceraldehyde 3-phosphate (R01068, EC 4.1.2.13). Catalysed by fructose-bisphosphate aldolase, class II: EYQ97_00605, EYQ97_02305, EYQ97_02560, EYQ97_03235, EYQ97_04035, EYQ97_08020, EYQ97_08310, EYQ97_10805, EYQ97_11970, EYQ97_12425, EYQ97_12465, EYQ97_13970, EYQ97_14085, fba (EYQ97_14470), EYQ97_14895, EYQ97_15530, EYQ97_16920.

Reaction sequence 2 (genes listed for only part of it)
1) 3-Phospho-D-glycerate => 3-Phosphonooxypyruvate. 3-Phospho-D-glycerate + NAD+ <=> 3-Phosphonooxypyruvate + NADH + H+ (R01513, EC 1.1.1.95). Catalysed by D-3-phosphoglycerate dehydrogenase / 2-oxoglutarate reductase: EYQ97_04040, EYQ97_05450, EYQ97_07405, EYQ97_12475, EYQ97_15345, EYQ97_15565, EYQ97_16785.
2) 3-Phosphonooxypyruvate => O-Phospho-L-serine. O-Phospho-L-serine + 2-Oxoglutarate <=> 3-Phosphonooxypyruvate + L-Glutamate (R04173, EC 2.6.1.52). Catalysed by phosphoserine aminotransferase: serC (EYQ97_07400).
3) O-Phospho-L-serine => L-Serine. Reaction R00582. No gene is listed for this step.

Further reactions
* Glycine => L-Serine. 5,10-Methylenetetrahydrofolate + Glycine + H2O <=> Tetrahydrofolate + L-Serine (R00945, EC 2.1.2.1). Catalysed by glycine hydroxymethyltransferase: EYQ97_07975.
* 2-Phospho-D-glycerate <=> Phosphoenolpyruvate. 2-Phospho-D-glycerate <=> Phosphoenolpyruvate + H2O (R00658, EC 4.2.1.11). Catalysed by enolase 1/2/3: EYQ97_08320, EYQ97_10655, eno (EYQ97_12310).
* Acetate <=> Acetyl phosphate. ATP + Acetate <=> ADP + Acetyl phosphate (R00315, EC 2.7.2.1). Catalysed by acetate kinase: EYQ97_06380.
* Acetyl phosphate <=> Acetyl-CoA. Acetyl-CoA + Orthophosphate <=> CoA + Acetyl phosphate (R00230, EC 2.3.1.8). Catalysed by phosphate acetyltransferase: pta (EYQ97_06375).
* D-Fructose 1,6-bisphosphate => D-Fructose 6-phosphate. D-Fructose 1,6-bisphosphate + H2O <=> D-Fructose 6-phosphate + Orthophosphate (R00762, EC 3.1.3.11). Catalysed by fructose-1,6-bisphosphatase III: EYQ97_04505.
* L-Serine => 5,10-Methylenetetrahydromethanopterin. L-Serine + 5,6,7,8-Tetrahydromethanopterin <=> 5,10-Methylenetetrahydromethanopterin + Glycine + H2O (R09099, EC 2.1.2.1). Catalysed by glycine hydroxymethyltransferase: EYQ97_07975.
* 2-Phospho-D-glycerate <=> 3-Phospho-D-glycerate (R01518, EC 5.4.2.12). Catalysed by 2,3-bisphosphoglycerate-independent phosphoglycerate mutase: EYQ97_10660; 2,3-bisphosphoglycerate-independent phosphoglycerate mutase: EYQ97_02015.
* S-(Hydroxymethyl)glutathione => S-Formylglutathione. S-(Hydroxymethyl)glutathione + NAD+ <=> S-Formylglutathione + NADH + H+ (R06983, EC 1.1.1.284). Catalysed by S-(hydroxymethyl)glutathione dehydrogenase / alcohol dehydrogenase: EYQ97_13520.
* Methylamine => N-Methyl-L-glutamate. Methylamine + L-Glutamate <=> Ammonia + N-Methyl-L-glutamate (R01586, EC 2.1.1.21). Catalysed by methylamine---glutamate N-methyltransferase subunit C: EYQ97_17360.

This pathway is Methane metabolism - Anaerostipes caccae.
KEGG pathway acac00680
Class: Metabolism > Energy metabolism

Methane is metabolized principally by methanotrophs and methanogens in the global carbon cycle. Methanotrophs consume methane as the only source of carbon, while methanogens produce methane as a metabolic byproduct. Methylotrophs, which are microorganisms that can obtain energy for growth by oxidizing one-carbon compounds, such as methanol and methane, are situated between methanotrophs and methanogens. Methanogens can obtain energy for growth by converting a limited number of substrates to methane under anaerobic conditions. Three types of methanogenic pathways are known: CO2 to methane, methanol to methane, and acetate to methane. Methanogens use 2-mercaptoethanesulfonate (CoM; coenzyme M) as the terminal methyl carrier in methanogenesis and have four enzymes for CoM biosynthesis. Coenzyme B-Coenzyme M heterodisulfide reductase (Hdr), requiring for the final reaction steps of methanogenic pathway, is divided into two types: cytoplasmic HdrABC in most methanogens and membrane-bound HdrED in Methanosarcina species. In methanotrophs and methyltrophs methane is oxidized to form formaldehyde, which is at the diverging point for further oxidation to CO2 for energy source and assimilation for biosynthesis. There are three pathways that convert formaldehyde to C2 or C3 compounds: serine pathway, ribulose monophosphate pathway, and xylulose monophosphate pathway. The first two pathways are found in prokaryotes and the third is found in yeast. As a special case of methylotrophs, various amines can be used as carbon sources in trimethylamine metabolism.

Modules complete in this genome
* Formaldehyde assimilation, ribulose monophosphate pathway (M00345)
